A KEGG organism pathway
Organism: Mandrillus leucophaeus (drill) (Eukaryotes > Animals > Mammals > Primates)
Genes are placed on KEGG's reference pathway by orthology. The organism may not use every step.

## Interactions and regulation (reference wiring, genes placed by orthology)
- 105533269 [MHC1] group (105533269 [MHC1], 105533649 [MHC1], 105533654 [MHC1], 105535298 [MHC1], 105536048 [MHC1], 105540194 [MHC1], 105541160 [MHC1], 105550871 [MHC1], 105550892 [MHC1], 105553110 [MHC1], 105554853 [MHC1]) activates 105533563 [TRBV] group (105533563 [TRBV], 105546604 [TRBV], 105546662 [TRBV], 105546668 [TRBV]).
- CD80/CD86 activates CD28.
- FASLG activates FAS.
- 105531108 [MHC2] group (105531108 [MHC2], 105531110 [MHC2], 105531112 [MHC2], 105531113 [MHC2], 105531120 [MHC2], 105531121 [MHC2], 105536146 [MHC2], 105536147 [MHC2], 105536148 [MHC2], 105536618 [MHC2], 105537163 [MHC2], 105537709 [MHC2], 105537711 [MHC2], 105537712 [MHC2], 105540228 [MHC2], 105540229 [MHC2], 105540230 [MHC2], 105540670 [MHC2], 105553177 [MHC2]) activates 105533563 [TRBV] group.
- CD40LG activates CD40.
- 105532929 [IGH] group (105532929 [IGH], 105532934 [IGH], 105535254 [IGH], 105535256 [IGH], 105536925 [IGH], 105537275 [IGH], 105537413 [IGH], 105538227 [IGH], 105548664 [IGH]) binds 105533649 [MHC1] group (105533269 [MHC1], 105533649 [MHC1], 105533654 [MHC1], 105535298 [MHC1], 105536048 [MHC1], 105540194 [MHC1], 105541160 [MHC1], 105550871 [MHC1], 105550892 [MHC1], 105553110 [MHC1], 105554853 [MHC1], 105531108 [MHC2], 105531110 [MHC2], 105531112 [MHC2], 105531113 [MHC2], 105531120 [MHC2], 105531121 [MHC2], 105536146 [MHC2], 105536147 [MHC2], 105536148 [MHC2], 105536618 [MHC2], 105537163 [MHC2], 105537709 [MHC2], 105537711 [MHC2], 105537712 [MHC2], 105540228 [MHC2], 105540229 [MHC2], 105540230 [MHC2], 105540670 [MHC2], 105553177 [MHC2]).

## Genes
- 105532748: granzyme B isoform X1 [K01353; EC 3.4.21.79]
- TNF (105554159): tumor necrosis factor [K03156]
- CD40 (105542289): tumor necrosis factor receptor superfamily member 5 isoform X1 [K03160]
- CD40LG (105549761): CD40 ligand isoform X1 [K03161]
- FASLG (105554126): tumor necrosis factor ligand superfamily member 6 isoform X1 [K04389]
- FAS (105552455): tumor necrosis factor receptor superfamily member 6 isoform X1 [K04390]
- IFNG (105537103): interferon gamma [K04687]
- IL12A (105552064): interleukin-12 subunit alpha isoform X1 [K05406]
- CD80 (105544626): T-lymphocyte activation antigen CD80 [K05412]
- CD86 (105533201): T-lymphocyte activation antigen CD86 isoform X1 [K05413]
- IL12B (105529523): interleukin-12 subunit beta [K05425]
- IL5 (105531349): interleukin-5 [K05428]
- IL2 (105538406): interleukin-2 [K05429]
- IL4 (105531344): interleukin-4 isoform X1 [K05430]
- IL10 (105554609): interleukin 10 [K05443]
- CD28 (105548458): T-cell-specific surface glycoprotein CD28 isoform X1 [K06470]
- 105533269: class I histocompatibility antigen, Gogo-OKO alpha chain [K06751]
- 105533649: LOW QUALITY PROTEIN: HLA class I histocompatibility antigen, A-30 alpha chain-like [K06751]
- 105533654: LOW QUALITY PROTEIN: HLA class I histocompatibility antigen, A-30 alpha chain-like [K06751]
- 105535298: mamu class I histocompatibility antigen, alpha chain F isoform X1 [K06751]
- 105536048: HLA class I histocompatibility antigen, B-14 alpha chain isoform X1 [K06751]
- 105540194: LOW QUALITY PROTEIN: HLA class I histocompatibility antigen, B-67 alpha chain-like [K06751]
- 105541160: LOW QUALITY PROTEIN: HLA class I histocompatibility antigen, A-11 alpha chain-like [K06751]
- 105550871: HLA class I histocompatibility antigen, B-14 alpha chain-like [K06751]
- 105550892: LOW QUALITY PROTEIN: uncharacterized protein LOC105550892 [K06751]
- 105553110: LOW QUALITY PROTEIN: patr class I histocompatibility antigen, alpha chain E [K06751]
- 105554853: patr class I histocompatibility antigen, A-126 alpha chain-like isoform X1 [K06751]
- 105531108: HLA class II histocompatibility antigen, DP alpha 1 chain [K06752]
- 105531110: HLA class II histocompatibility antigen, DO alpha chain isoform X1 [K06752]
- 105531112: HLA class II histocompatibility antigen, DM beta chain isoform X1 [K06752]
- 105531113: HLA class II histocompatibility antigen, DM alpha chain isoform X1 [K06752]
- 105531120: HLA class II histocompatibility antigen, DO beta chain [K06752]
- 105531121: HLA class II histocompatibility antigen, DP alpha 1 chain-like [K06752]
- 105536146: HLA class II histocompatibility antigen, DRB1-15 beta chain isoform X1 [K06752]
- 105536147: HLA class II histocompatibility antigen, DRB1-4 beta chain-like [K06752]
- 105536148: HLA class II histocompatibility antigen, DR beta 3 chain-like [K06752]
- 105536618: mamu class II histocompatibility antigen, DR alpha chain isoform X1 [K06752]
- 105537163: HLA class II histocompatibility antigen, DP beta 1 chain-like [K06752]
- 105537709: HLA class II histocompatibility antigen, DQ alpha 2 chain [K06752]
- 105537711: HLA class II histocompatibility antigen, DRB1-1 beta chain isoform X1 [K06752]
- 105537712: HLA class II histocompatibility antigen, DQ beta 1 chain-like [K06752]
- 105540228: HLA class II histocompatibility antigen, DP beta 1 chain isoform X1 [K06752]
- 105540229: HLA class II histocompatibility antigen, DP alpha 1 chain-like [K06752]
- 105540230: LOW QUALITY PROTEIN: RLA class II histocompatibility antigen, DP alpha-1 chain-like [K06752]
- 105540670: HLA class II histocompatibility antigen, DQ beta 1 chain isoform X1 [K06752]
- 105553177: HLA class II histocompatibility antigen, DQ alpha 1 chain isoform X1 [K06752]
- 105532929: putative V-set and immunoglobulin domain-containing-like protein IGHV4OR15-8 [K06856]
- 105532934: uncharacterized protein LOC105532934 [K06856]
- 105535254: putative V-set and immunoglobulin domain-containing-like protein IGHV4OR15-8 [K06856]
- 105535256: LOW QUALITY PROTEIN: uncharacterized protein LOC105535256 [K06856]
- 105536925: putative V-set and immunoglobulin domain-containing-like protein IGHV4OR15-8 [K06856]
- 105537275: putative V-set and immunoglobulin domain-containing-like protein IGHV4OR15-8 [K06856]
- 105537413: uncharacterized protein LOC105537413 [K06856]
- 105538227: putative V-set and immunoglobulin domain-containing-like protein IGHV4OR15-8 [K06856]
- 105548664: putative V-set and immunoglobulin domain-containing-like protein IGHV4OR15-8 [K06856]
- PRF1 (105547456): perforin-1 [K07818]
- 105533563: uncharacterized protein LOC105533563 [K10785]
- 105546604: uncharacterized protein LOC105546604 [K10785]
- 105546662: uncharacterized protein LOC105546662 [K10785]
- 105546668: uncharacterized protein LOC105546668 [K10785]

This pathway is Allograft rejection - Mandrillus leucophaeus (drill).
KEGG pathway mleu05330
Class: Human Diseases > Immune disease

Allograft rejection is the consequence of the recipient's alloimmune response to nonself antigens expressed by donor tissues. After transplantation of organ allografts, there are two pathways of antigen presentation. In the direct pathway, recipient T cells react to intact allogeneic MHC molecules expressed on the surface of donor cells. This pathway would activate host CD4 or CD8 T cells. In contrast, donor MHC molecules (and all other proteins) shed from the graft can be taken up by host APCs and presented to recipient T cells in the context of self-MHC molecules - the indirect pathway. Such presentation activates predominantly CD4 T cells. A direct cytotoxic T-cell attack on graft cells can be made only by T cells that recognize the graft MHC molecules directly. Nontheless, T cells with indirect allospecificity can contribute to graft rejection by activating macrophages, which cause tissue injury and fibrosis, and are also likely to be important in the development of an alloantibody response to graft.
